A KEGG organism pathway
Organism: Parasalinivibrio latis (Prokaryotes > Bacteria > other Gammaproteobacteria > Parasalinivibrio)
Genes are placed on KEGG's reference pathway by orthology. The organism may not use every step.
Only part of this genome's gene assignments is listed here.

Reaction sequence 1 (genes listed for only part of it)
1. Chorismate <=> Isochorismate. Reaction R01717.
2. Isochorismate => 2-Succinyl-5-enolpyruvyl-6-hydroxy-3-cyclohexene-1-carboxylate. Isochorismate + 2-Oxoglutarate <=> 2-Succinyl-5-enolpyruvyl-6-hydroxy-3-cyclohexene-1-carboxylate + CO2 (R08165, EC 2.2.1.9). Catalysed by 2-succinyl-5-enolpyruvyl-6-hydroxy-3-cyclohexene-1-carboxylate synthase: menD (NF212_05425).
3. 2-Succinyl-5-enolpyruvyl-6-hydroxy-3-cyclohexene-1-carboxylate => (1R,6R)-6-Hydroxy-2-succinylcyclohexa-2,4-diene-1-carboxylate. 2-Succinyl-5-enolpyruvyl-6-hydroxy-3-cyclohexene-1-carboxylate <=> (1R,6R)-6-Hydroxy-2-succinylcyclohexa-2,4-diene-1-carboxylate + Pyruvate (R08166, EC 4.2.99.20). Catalysed by 2-succinyl-6-hydroxy-2,4-cyclohexadiene-1-carboxylate synthase: menH (NF212_05430).
4. (1R,6R)-6-Hydroxy-2-succinylcyclohexa-2,4-diene-1-carboxylate => 2-Succinylbenzoate. 2-Succinylbenzoate + H2O <=> (1R,6R)-6-Hydroxy-2-succinylcyclohexa-2,4-diene-1-carboxylate (R04031, EC 4.2.1.113). Catalysed by o-succinylbenzoate synthase: menC (NF212_05440).
5. 2-Succinylbenzoate => 2-Succinylbenzoyl-CoA. ATP + 2-Succinylbenzoate + CoA <=> AMP + Diphosphate + 2-Succinylbenzoyl-CoA (R04030, EC 6.2.1.26). Catalysed by o-succinylbenzoate---CoA ligase: menE (NF212_05445).
6. 2-Succinylbenzoyl-CoA <=> 1,4-Dihydroxy-2-naphthoyl-CoA. 2-Succinylbenzoyl-CoA <=> 1,4-Dihydroxy-2-naphthoyl-CoA + H2O (R07263, EC 4.1.3.36). Catalysed by naphthoate synthase: menB (NF212_05435).
7. 1,4-Dihydroxy-2-naphthoyl-CoA => 1,4-Dihydroxy-2-naphthoate. 1,4-Dihydroxy-2-naphthoyl-CoA + H2O <=> 1,4-Dihydroxy-2-naphthoate + CoA (R07262, EC 3.1.2.28). Catalysed by 1,4-dihydroxy-2-naphthoyl-CoA hydrolase: NF212_24835.
8. 1,4-Dihydroxy-2-naphthoate + all-trans-Polyprenyl diphosphate => Demethylmenaquinol. Reaction R10757.
9. Demethylmenaquinol => Menaquinol. Demethylmenaquinol + S-Adenosyl-L-methionine <=> Menaquinol + S-Adenosyl-L-homocysteine (R09736, EC 2.1.1.163). Catalysed by demethylmenaquinone methyltransferase / 2-methoxy-6-polyprenyl-1,4-benzoquinol methylase: ubiE (NF212_16800).

Reaction sequence 2 (genes listed for only part of it)
1. Chorismate <=> 4-Hydroxybenzoate. Reaction R01302.
2. 4-Hydroxybenzoate + all-trans-Polyprenyl diphosphate => 4-Hydroxy-3-polyprenylbenzoate. all-trans-Polyprenyl diphosphate + 4-Hydroxybenzoate <=> 4-Hydroxy-3-polyprenylbenzoate + Diphosphate (R05000, EC 2.5.1.39). Catalysed by 4-hydroxybenzoate polyprenyltransferase: ubiA (NF212_00410).
3. 4-Hydroxy-3-polyprenylbenzoate => 2-Polyprenylphenol. 2-Polyprenylphenol + CO2 <=> 4-Hydroxy-3-polyprenylbenzoate (R04985, EC 4.1.1.98). Catalysed by 4-hydroxy-3-polyprenylbenzoate decarboxylase: ubiD (NF212_00245).
4. 2-Polyprenylphenol => 2-Polyprenyl-6-hydroxyphenol. Reaction R08768.
5. 2-Polyprenyl-6-hydroxyphenol => 2-Polyprenyl-6-methoxyphenol. 2-Polyprenyl-6-hydroxyphenol + S-Adenosyl-L-methionine <=> 2-Polyprenyl-6-methoxyphenol + S-Adenosyl-L-homocysteine (R08769, EC 2.1.1.222). Catalysed by 2-polyprenyl-6-hydroxyphenyl methylase / 3-demethylubiquinone-9 3-methyltransferase: ubiG (NF212_06115).
6. 2-Polyprenyl-6-methoxyphenol => 2-Methoxy-6-all-trans-polyprenyl-1,4-benzoquinol. 2-Polyprenyl-6-methoxyphenol + Oxygen <=> 2-Methoxy-6-all-trans-polyprenyl-1,4-benzoquinol + H2O (R12658, EC 1.14.13.-). Catalysed by 2-octaprenyl-6-methoxyphenol hydroxylase: ubiH (NF212_02635).
7. 2-Methoxy-6-all-trans-polyprenyl-1,4-benzoquinol => 5-Methoxy-2-methyl-3-(all-trans-polyprenyl)benzene-1,4-diol. S-Adenosyl-L-methionine + 2-Methoxy-6-all-trans-polyprenyl-1,4-benzoquinol <=> S-Adenosyl-L-homocysteine + 5-Methoxy-2-methyl-3-(all-trans-polyprenyl)benzene-1,4-diol (R09737, EC 2.1.1.201). Catalysed by demethylmenaquinone methyltransferase / 2-methoxy-6-polyprenyl-1,4-benzoquinol methylase: ubiE.
8. 5-Methoxy-2-methyl-3-(all-trans-polyprenyl)benzene-1,4-diol => 3-Demethylubiquinol. Reaction R12067.
9. 3-Demethylubiquinol => Ubiquinol. S-Adenosyl-L-methionine + 3-Demethylubiquinol <=> S-Adenosyl-L-homocysteine + Ubiquinol (R12657, EC 2.1.1.64). Catalysed by 2-polyprenyl-6-hydroxyphenyl methylase / 3-demethylubiquinone-9 3-methyltransferase: ubiG.

Further reactions
2-Polyprenyl-6-methoxyphenol + Oxygen <=> 2-Polyprenyl-6-methoxy-1,4-benzoquinone + H2O (R08773, EC 1.14.13.-). Catalysed by 2-octaprenyl-6-methoxyphenol hydroxylase: ubiH.
2-Polyprenyl-6-methoxy-1,4-benzoquinone + S-Adenosyl-L-methionine <=> 2-Polyprenyl-3-methyl-6-methoxy-1,4-benzoquinone + S-Adenosyl-L-homocysteine (R08774). Catalysed by demethylmenaquinone methyltransferase / 2-methoxy-6-polyprenyl-1,4-benzoquinol methylase: ubiE.

This pathway is Ubiquinone and other terpenoid-quinone biosynthesis - Parasalinivibrio latis.
KEGG pathway plas00130
Class: Metabolism > Metabolism of cofactors and vitamins

Modules complete in this genome
Menaquinone biosynthesis, chorismate (+ polyprenyl-PP) => menaquinol (M00116)
Ubiquinone biosynthesis, prokaryotes, chorismate (+ polyprenyl-PP) => ubiquinol (M00117)
